Organism: Micromonas commoda
Source: MapMan bin assignment (PLAZA 5.0)

Cystathionine gamma-synthase (1):
MCO10G197

Cystathionine beta-lyase (1):
MCO10G385

MapMan bin: Amino acid metabolism > biosynthesis > aspartate family > aspartate-derived amino acids > methionine > transsulfuration pathway
Identifier: 4.1.2.2.6.1
Parent bin: Amino acid metabolism > biosynthesis > aspartate family > aspartate-derived amino acids > methionine
Child terms with annotated genes: Amino acid metabolism > biosynthesis > aspartate family > aspartate-derived amino acids > methionine > transsulfuration pathway > cystathionine gamma-synthase (1); Amino acid metabolism > biosynthesis > aspartate family > aspartate-derived amino acids > methionine > transsulfuration pathway > cystathionine beta-lyase (1)
